Trehalose biosynthesis in Hydrogenivirga caldilitoris

Class: Glycan biosynthesis. Proteins placed by automatic annotation (unreviewed entries).

Member: trehalose-phosphatase (EC 3.1.3.12). Genes: BCF55_0536 (A0A497XQ42)
  alpha,alpha-trehalose 6-phosphate + H2O = alpha,alpha-trehalose + phosphate [RHEA:23420]
